Organism: Salinispira pacifica L21-RPul-D2, genome GCF_000507245.1 (Spirochaetota); 8 of 9 orthologous groups of one pathway present.

- NadB, Aspartate oxidase (COG0029; EC 1.4.3.16): L21SP2_RS06780 (WP_024267766.1, 527 aa)
- NadA, Quinolinate synthase (COG0379; EC 2.5.1.72): L21SP2_RS12325 (WP_024268866.1, 325 aa)
- NadC, Nicotinate-nucleotide pyrophosphorylase (COG0157; EC 2.4.2.19): L21SP2_RS06775 (WP_024267765.1, 290 aa)
- PncB, Nicotinate phosphoribosyltransferase (COG1488; EC 6.3.4.21): L21SP2_RS09440 (WP_024268276.1, 489 aa)
- NadD, Nicotinate mononucleotide adenylyltransferase (COG1057; EC 2.7.7.18): L21SP2_RS06755 (WP_041401290.1, 209 aa)
- NadE, NAD+ synthase (COG0171; EC 6.3.1.5): L21SP2_RS00150 (WP_024266411.1, 552 aa)
- NadR, Nicotinamide mononucleotide adenylyltransferase (COG1056; EC 2.7.7.1): L21SP2_RS17760 (WP_024269706.1, 317 aa)
- PncC, Nicotinamide mononucleotide deamidase (COG1546; EC 3.5.1.42): L21SP2_RS06475 (WP_024267701.1, 220 aa)
Not found in this genome: NadR3 (COG3172)

Pathway or system: NAD biosynthesis.
